Fatty acid beta-oxidation in Halalkalibacter hemicellulosilyticusJCM 9152

Class: Lipid metabolism. Proteins placed by automatic annotation (unreviewed entries).

Member: 3-hydroxyacyl-CoA dehydrogenase (EC 1.1.1.35). Genes: JCM9152_4077 (W4QKA1)
  a (3S)-3-hydroxyacyl-CoA + NAD(+) = a 3-oxoacyl-CoA + NADH + H(+) [RHEA:22432]
